Organism: Actinidia chinensis
Source: MapMan bin assignment (PLAZA 5.0)

Genes assigned to this bin (3):
- Actinidia40147
- Actinidia36959
- Actinidia40148

MapMan bin: Amino acid metabolism > biosynthesis > glutamate family > histidine > imidazoleglycerol-phosphate dehydratase
Identifier: 4.1.1.2.6
Parent bin: Amino acid metabolism > biosynthesis > glutamate family > histidine
